L-cysteine biosynthesis in Tritonibacter horizontis

Class: Amino-acid biosynthesis. Proteins placed by automatic annotation (unreviewed entries).

Sub-pathway: L-cysteine from L-serine
Step 1 of 2: serine O-acetyltransferase (EC 2.3.1.30). Genes: cysE_2 (TRIHO_33670, A0A132BU31), cysE_1 (TRIHO_10640, A0A132C0D1)
  L-serine + acetyl-CoA = O-acetyl-L-serine + CoA [RHEA:24560]
